Lipoic acid metabolism - Anguilla rostrata (American eel)
KEGG pathway arot00785
Organism: Anguilla rostrata (American eel) (Eukaryotes > Animals > Fishes > other Teleostei)
Genes are placed on KEGG's reference pathway by orthology. The organism may not use every step.
Class: Metabolism > Metabolism of cofactors and vitamins

Pyruvate oxidation, pyruvate => acetyl-CoA (module M00307, complete in this genome):
1) Pyruvate + Thiamin diphosphate => 2-(alpha-Hydroxyethyl)thiamine diphosphate. Pyruvate + Thiamin diphosphate <=> 2-(alpha-Hydroxyethyl)thiamine diphosphate + CO2 (R00014, EC 1.2.4.1). Catalysed by pyruvate dehydrogenase E1 component subunit alpha: pdha1a (135263098); pyruvate dehydrogenase E1 component subunit beta: pdhb (135237840).
2) 2-(alpha-Hydroxyethyl)thiamine diphosphate + Enzyme N6-(lipoyl)lysine <=> [Dihydrolipoyllysine-residue acetyltransferase] S-acetyldihydrolipoyllysine + Thiamin diphosphate (R03270, EC 1.2.4.1). Catalysed by pyruvate dehydrogenase E1 component subunit alpha: pdha1a; pyruvate dehydrogenase E1 component subunit beta: pdhb.
3) [Dihydrolipoyllysine-residue acetyltransferase] S-acetyldihydrolipoyllysine => Acetyl-CoA + Enzyme N6-(dihydrolipoyl)lysine. Acetyl-CoA + Enzyme N6-(dihydrolipoyl)lysine <=> CoA + [Dihydrolipoyllysine-residue acetyltransferase] S-acetyldihydrolipoyllysine (R02569, EC 2.3.1.12). Catalysed by pyruvate dehydrogenase E2 component (dihydrolipoyllysine-residue acetyltransferase): 135235780, dlat (135263251).
Alternative to steps 1-3: Pyruvate => Acetyl-CoA. Pyruvate + CoA + NAD+ <=> Acetyl-CoA + CO2 + NADH + H+ (R00209, EC 1.2.1.104). Catalysed by pyruvate dehydrogenase E1 component subunit alpha: pdha1a; pyruvate dehydrogenase E1 component subunit beta: pdhb; dihydrolipoyl dehydrogenase: dldh (135258982); pyruvate dehydrogenase E2 component (dihydrolipoyllysine-residue acetyltransferase): 135235780, dlat.
4) Enzyme N6-(dihydrolipoyl)lysine <=> Enzyme N6-(lipoyl)lysine. Enzyme N6-(dihydrolipoyl)lysine + NAD+ <=> Enzyme N6-(lipoyl)lysine + NADH + H+ (R07618, EC 1.8.1.4). Catalysed by dihydrolipoyl dehydrogenase: dldh.

Glycine cleavage system (module M00621, complete in this genome):
1) Glycine + Lipoylprotein <=> [Protein]-S8-aminomethyldihydrolipoyllysine + CO2 (R03425, EC 1.4.4.2). Catalysed by glycine cleavage system P protein (glycine dehydrogenase): gldc (135233652), 135239389.
2) [Protein]-S8-aminomethyldihydrolipoyllysine + Tetrahydrofolate <=> Dihydrolipoylprotein + 5,10-Methylenetetrahydrofolate + Ammonia (R04125, EC 2.1.2.10). Catalysed by glycine cleavage system T protein (aminomethyltransferase): amt (135234081).
3) Dihydrolipoylprotein <=> Lipoylprotein. Dihydrolipoylprotein + NAD+ <=> Lipoylprotein + NADH + H+ (R03815, EC 1.8.1.4). Catalysed by dihydrolipoyl dehydrogenase: dldh.
4) From the substrate of step 2: Glycine + Tetrahydrofolate => Ammonia + 5,10-Methylenetetrahydrofolate. Glycine + Tetrahydrofolate + NAD+ <=> 5,10-Methylenetetrahydrofolate + Ammonia + CO2 + NADH + H+ (R01221, EC 1.4.1.27). Catalysed by glycine cleavage system P protein (glycine dehydrogenase): gldc, 135239389; dihydrolipoyl dehydrogenase: dldh; glycine cleavage system T protein (aminomethyltransferase): amt; glycine cleavage system H protein: gcshb (135255674).

Lipoic acid biosynthesis, animals and bacteria, octanoyl-ACP => dihydrolipoyl-H => dihydrolipoyl-E2 (module M00883, complete in this genome):
1) Octanoyl-[acp] => [Glycine cleavage system H]-N6-octanoyl-L-lysine. Octanoyl-[acp] + Glycine cleavage system H <=> [Glycine cleavage system H]-N6-octanoyl-L-lysine + Acyl-carrier protein (R12428, EC 2.3.1.181). Catalysed by lipoyl(octanoyl) transferase 2: lipt2 (135263938).
2) [Glycine cleavage system H]-N6-octanoyl-L-lysine => Dihydrolipoylprotein. [Glycine cleavage system H]-N6-octanoyl-L-lysine + [Fe-S] cluster scaffold protein carrying a [4Fe-4S]2+ cluster + 2 S-Adenosyl-L-methionine + 2 Reduced [2Fe-2S] ferredoxin + 8 H+ <=> Dihydrolipoylprotein + [Fe-S] cluster scaffold protein + 2 Hydrogen sulfide + 4 Fe2+ + 2 L-Methionine + 2 5'-Deoxyadenosine + 2 Oxidized [2Fe-2S] ferredoxin (R12424, EC 2.8.1.8). Catalysed by lipoyl synthase: lias (135254619).
3) Dihydrolipoylprotein => Enzyme N6-(dihydrolipoyl)lysine. Dihydrolipoylprotein + Lipoyl-carrier protein E2 <=> Glycine cleavage system H + Enzyme N6-(dihydrolipoyl)lysine (R12432, EC 2.3.1.204). Catalysed by lipoyltransferase 1: lipt1 (135240922).

Lipoic acid biosynthesis, plants and bacteria, octanoyl-ACP => dihydrolipoyl-E2/H (module M00881, partly present):
1) Octanoyl-[acp] => [Lipoyl-carrier protein E2]-N6-octanoyl-L-lysine. Octanoyl-[acp] + Lipoyl-carrier protein E2 <=> [Lipoyl-carrier protein E2]-N6-octanoyl-L-lysine + Acyl-carrier protein (R12427, EC 2.3.1.181). Catalysed by lipoyltransferase 1: lipt1.
2) [Lipoyl-carrier protein E2]-N6-octanoyl-L-lysine => Enzyme N6-(dihydrolipoyl)lysine. [Lipoyl-carrier protein E2]-N6-octanoyl-L-lysine + [Fe-S] cluster scaffold protein carrying a [4Fe-4S]2+ cluster + 2 S-Adenosyl-L-methionine + 2 Reduced [2Fe-2S] ferredoxin + 8 H+ <=> Enzyme N6-(dihydrolipoyl)lysine + [Fe-S] cluster scaffold protein + 2 Hydrogen sulfide + 4 Fe2+ + 2 L-Methionine + 2 5'-Deoxyadenosine + 2 Oxidized [2Fe-2S] ferredoxin (R12423, EC 2.8.1.8). Catalysed by lipoyl synthase: lias.
3) From the substrate of step 1: Octanoyl-[acp] => [Glycine cleavage system H]-N6-octanoyl-L-lysine. Reaction R12428 (lipt2), as in step 1 of module M00883.
4) [Glycine cleavage system H]-N6-octanoyl-L-lysine => Dihydrolipoylprotein. Reaction R12424 (lias), as in step 2 of module M00883.

Further reactions:
Links Enzyme N6-(dihydrolipoyl)lysine + 2-Methylpropanoyl-CoA and [Dihydrolipoyllysine-residue (2-methylpropanoyl)transferase] S-(2-methylpropanoyl)dihydrolipoyllysine. 2-Methylpropanoyl-CoA + Enzyme N6-(dihydrolipoyl)lysine <=> CoA + [Dihydrolipoyllysine-residue (2-methylpropanoyl)transferase] S-(2-methylpropanoyl)dihydrolipoyllysine (R02662, EC 2.3.1.168). Catalysed by 2-oxoisovalerate dehydrogenase E2 component (dihydrolipoyl transacylase): dbt (135253684).
Links Enzyme N6-(dihydrolipoyl)lysine + (S)-2-Methylbutanoyl-CoA and [Dihydrolipoyllysine-residue (2-methylpropanoyl)transferase] S-(2-methylbutanoyl)dihydrolipoyllysine. (S)-2-Methylbutanoyl-CoA + Enzyme N6-(dihydrolipoyl)lysine <=> CoA + [Dihydrolipoyllysine-residue (2-methylpropanoyl)transferase] S-(2-methylbutanoyl)dihydrolipoyllysine (R03174, EC 2.3.1.168). Catalysed by 2-oxoisovalerate dehydrogenase E2 component (dihydrolipoyl transacylase): dbt.
Links Enzyme N6-(dihydrolipoyl)lysine + 3-Methylbutanoyl-CoA and [Dihydrolipoyllysine-residue (2-methylpropanoyl)transferase] S-(3-methylbutanoyl)dihydrolipoyllysine. 3-Methylbutanoyl-CoA + Enzyme N6-(dihydrolipoyl)lysine <=> CoA + [Dihydrolipoyllysine-residue (2-methylpropanoyl)transferase] S-(3-methylbutanoyl)dihydrolipoyllysine (R04097, EC 2.3.1.168). Catalysed by 2-oxoisovalerate dehydrogenase E2 component (dihydrolipoyl transacylase): dbt.
2-Oxoglutarate + Thiamin diphosphate => 3-Carboxy-1-hydroxypropyl-ThPP. 2-Oxoglutarate + Thiamin diphosphate <=> 3-Carboxy-1-hydroxypropyl-ThPP + CO2 (R00621, EC 1.2.4.2). Catalysed by 2-oxoglutarate dehydrogenase E1 component: ogdhl (135244814).
3-Carboxy-1-hydroxypropyl-ThPP + Enzyme N6-(lipoyl)lysine <=> [Dihydrolipoyllysine-residue succinyltransferase] S-succinyldihydrolipoyllysine + Thiamin diphosphate (R03316, EC 1.2.4.2). Catalysed by 2-oxoglutarate dehydrogenase E1 component: ogdhl.
Links Thiamin diphosphate + 3-Methyl-2-oxobutanoic acid and 2-Methyl-1-hydroxypropyl-ThPP. 3-Methyl-2-oxobutanoic acid + Thiamin diphosphate <=> 2-Methyl-1-hydroxypropyl-ThPP + CO2 (R07599, EC 1.2.4.4). Catalysed by 2-oxoisovalerate dehydrogenase E1 component subunit alpha: bckdha (135235543), 135263967; 2-oxoisovalerate dehydrogenase E1 component subunit beta: bckdhb (135258837).
Links 2-Methyl-1-hydroxypropyl-ThPP + Enzyme N6-(lipoyl)lysine and Thiamin diphosphate + [Dihydrolipoyllysine-residue (2-methylpropanoyl)transferase] S-(2-methylpropanoyl)dihydrolipoyllysine. 2-Methyl-1-hydroxypropyl-ThPP + Enzyme N6-(lipoyl)lysine <=> [Dihydrolipoyllysine-residue (2-methylpropanoyl)transferase] S-(2-methylpropanoyl)dihydrolipoyllysine + Thiamin diphosphate (R07600, EC 1.2.4.4). Catalysed by 2-oxoisovalerate dehydrogenase E1 component subunit alpha: bckdha, 135263967; 2-oxoisovalerate dehydrogenase E1 component subunit beta: bckdhb.
Links Thiamin diphosphate + 4-Methyl-2-oxopentanoate and 3-Methyl-1-hydroxybutyl-ThPP. 4-Methyl-2-oxopentanoate + Thiamin diphosphate <=> 3-Methyl-1-hydroxybutyl-ThPP + CO2 (R07601, EC 1.2.4.4). Catalysed by 2-oxoisovalerate dehydrogenase E1 component subunit alpha: bckdha, 135263967; 2-oxoisovalerate dehydrogenase E1 component subunit beta: bckdhb.
Links 3-Methyl-1-hydroxybutyl-ThPP + Enzyme N6-(lipoyl)lysine and Thiamin diphosphate + [Dihydrolipoyllysine-residue (2-methylpropanoyl)transferase] S-(3-methylbutanoyl)dihydrolipoyllysine. 3-Methyl-1-hydroxybutyl-ThPP + Enzyme N6-(lipoyl)lysine <=> [Dihydrolipoyllysine-residue (2-methylpropanoyl)transferase] S-(3-methylbutanoyl)dihydrolipoyllysine + Thiamin diphosphate (R07602, EC 1.2.4.4). Catalysed by 2-oxoisovalerate dehydrogenase E1 component subunit alpha: bckdha, 135263967; 2-oxoisovalerate dehydrogenase E1 component subunit beta: bckdhb.
Links Thiamin diphosphate + (S)-3-Methyl-2-oxopentanoic acid and 2-Methyl-1-hydroxybutyl-ThPP. (S)-3-Methyl-2-oxopentanoic acid + Thiamin diphosphate <=> 2-Methyl-1-hydroxybutyl-ThPP + CO2 (R07603, EC 1.2.4.4). Catalysed by 2-oxoisovalerate dehydrogenase E1 component subunit alpha: bckdha, 135263967; 2-oxoisovalerate dehydrogenase E1 component subunit beta: bckdhb.
Links 2-Methyl-1-hydroxybutyl-ThPP + Enzyme N6-(lipoyl)lysine and Thiamin diphosphate + [Dihydrolipoyllysine-residue (2-methylpropanoyl)transferase] S-(2-methylbutanoyl)dihydrolipoyllysine. 2-Methyl-1-hydroxybutyl-ThPP + Enzyme N6-(lipoyl)lysine <=> [Dihydrolipoyllysine-residue (2-methylpropanoyl)transferase] S-(2-methylbutanoyl)dihydrolipoyllysine + Thiamin diphosphate (R07604, EC 1.2.4.4). Catalysed by 2-oxoisovalerate dehydrogenase E1 component subunit alpha: bckdha, 135263967; 2-oxoisovalerate dehydrogenase E1 component subunit beta: bckdhb.
Thiamin diphosphate + 2-Oxoadipate => 4-Carboxy-1-hydroxybutyryl-ThPP. 2-Oxoadipate + Thiamin diphosphate <=> 4-Carboxy-1-hydroxybutyryl-ThPP + CO2 (R13166, EC 1.2.4.-). Catalysed by 2-oxoadipate dehydrogenase E1 component: dhtkd1 (135258893).
4-Carboxy-1-hydroxybutyryl-ThPP + Enzyme N6-(lipoyl)lysine <=> [Dihydrolipoyllysine-residue succinyltransferase] S-glutaryldihydrolipoyllysine + Thiamin diphosphate (R13167, EC 1.2.4.-). Catalysed by 2-oxoadipate dehydrogenase E1 component: dhtkd1.
[Dihydrolipoyllysine-residue succinyltransferase] S-glutaryldihydrolipoyllysine => Enzyme N6-(dihydrolipoyl)lysine + Glutaryl-CoA. Glutaryl-CoA + Enzyme N6-(dihydrolipoyl)lysine <=> CoA + [Dihydrolipoyllysine-residue succinyltransferase] S-glutaryldihydrolipoyllysine (R02571, EC 2.3.1.61). Catalysed by 2-oxoglutarate dehydrogenase E2 component (dihydrolipoamide succinyltransferase): dlst (135250979), 135257085.
[Dihydrolipoyllysine-residue succinyltransferase] S-succinyldihydrolipoyllysine => Succinyl-CoA + Enzyme N6-(dihydrolipoyl)lysine. Succinyl-CoA + Enzyme N6-(dihydrolipoyl)lysine <=> CoA + [Dihydrolipoyllysine-residue succinyltransferase] S-succinyldihydrolipoyllysine (R02570, EC 2.3.1.61). Catalysed by 2-oxoglutarate dehydrogenase E2 component (dihydrolipoamide succinyltransferase): dlst, 135257085.
Lipoyl-AMP => Enzyme N6-(lipoyl)lysine. Lipoyl-AMP + Lipoyl-carrier protein E2 <=> Enzyme N6-(lipoyl)lysine + AMP (R12450). Catalysed by lipoyltransferase 1: lipt1.

Modules complete in this genome:
Glycine cleavage system (M00621)
Pyruvate oxidation, pyruvate => acetyl-CoA (M00307)
Lipoic acid biosynthesis, eukaryotes, octanoyl-ACP => dihydrolipoyl-H (M00882)
Lipoic acid biosynthesis, animals and bacteria, octanoyl-ACP => dihydrolipoyl-H => dihydrolipoyl-E2 (M00883)
